Molybdopterin biosynthesis in Mesorhizobium hungaricum

Class: Cofactor biosynthesis. Proteins placed by automatic annotation (unreviewed entries).

Member: molybdopterin synthase (EC 2.8.1.12). Genes: QV13_02735 (A0A1C2EAX9)
  2 [molybdopterin-synthase sulfur-carrier protein]-C-terminal-Gly-aminoethanethioate + cyclic pyranopterin phosphate + H2O = molybdopterin + 2 [molybdopterin-synthase sulfur-carrier protein]-C-terminal Gly-Gly + 2 H(+) [RHEA:26333]
Member: molybdopterin molybdotransferase (EC 2.10.1.1). Genes: QV13_13670 (A0A1C2DSM3)
  adenylyl-molybdopterin + molybdate = Mo-molybdopterin + AMP + H(+) [RHEA:35047]
Member: GTP 3',8-cyclase (EC 4.1.99.22). Genes: moaA (QV13_12200, A0A1C2DRX7)
  GTP + AH2 + S-adenosyl-L-methionine = (8S)-3',8-cyclo-7,8-dihydroguanosine 5'-triphosphate + 5'-deoxyadenosine + L-methionine + A + H(+) [RHEA:49576]
Member: cyclic pyranopterin monophosphate synthase (EC 4.6.1.17). Genes: moaC (QV13_13675, A0A1C2DTD7)
  (8S)-3',8-cyclo-7,8-dihydroguanosine 5'-triphosphate = cyclic pyranopterin phosphate + diphosphate [RHEA:49580]
Other members. Genes: QV13_21230 (A0A1C2DJU2)
